Styrene degradation - Mycobacterium tuberculosis H37Rv
KEGG pathway mtu00643
Organism: Mycobacterium tuberculosis H37Rv (Prokaryotes > Bacteria > Actinomycetota > Mycobacterium)
Derived from the reference map by orthology, which does not show that the pathway is active here.
Class: Metabolism > Xenobiotics biodegradation and metabolism

Reactions:
Acrylamide => Acrylic acid. Acrylic acid + Ammonia <=> Acrylamide + H2O (R05551, EC 3.5.1.4). Catalysed by amidase: amiB2 (Rv1263), amiA2 (Rv2363), amiC (Rv2888c), Rv3175, amiD (Rv3375).
2-Phenylacetamide => Phenylacetic acid. 2-Phenylacetamide + H2O <=> Phenylacetic acid + Ammonia (R02540, EC 3.5.1.4). Catalysed by amidase: amiB2, amiA2, amiC, Rv3175, amiD.

Compounds on the reference map, across all species:
Fumarate; Acetoacetate; (S)-Lactate; Acrylic acid; Homogentisate; 2-Hydroxy-2,4-pentadienoate; Phenylacetaldehyde; Lactoyl-CoA; Propenoyl-CoA; 4-Maleylacetoacetate; 4-Fumarylacetoacetate; Acrylamide; Acrylonitrile; 2-Phenylacetamide; 3-Hydroxyphenylacetate; 2-Hydroxyphenylacetate; Styrene; Styrene-cis-2,3-dihydrodiol; 3-Vinylcatechol; Phenylacetic acid; 2-Hydroxy-6-oxoocta-2,4,7-trienoate; Phenylacetonitrile; (Z)-Phenylacetaldehyde oxime; (S)-2-Phenyloxirane

Related pathways:
Citrate cycle (TCA cycle); Phenylalanine metabolism; Benzoate degradation; Pyruvate metabolism; Propanoate metabolism

References:
Rodriguez-Saiz M et al. Reduced function of a phenylacetate-oxidizing cytochrome p450 caused strong genetic improvement in early phylogeny of penicillin-producing strains. J Bacteriol 183:5465-71 (2001) doi:10.1128/JB.183.19.5465-5471.2001
Ferrer-Sevillano F and Fernandez-Canon JM. Novel phacB-encoded cytochrome P450 monooxygenase from Aspergillus nidulans with 3-hydroxyphenylacetate 6-hydroxylase and 3,4-dihydroxyphenylacetate 6-hydroxylase activities. Eukaryot Cell 6:514-20 (2007) doi:10.1128/EC.00226-06
